A KEGG organism pathway
Organism: Marivirga tractuosa (Prokaryotes > Bacteria > Bacteroidota > Marivirga)
The steps and any description are KEGG's general ones. This genome's genes are matched to them by orthology.

Genes
  Ftrac_2144: transcription-repair coupling factor [K03723; EC 5.6.2.4]
  Ftrac_1878: excinuclease ABC, A subunit [K03701]
  Ftrac_1714: Excinuclease ABC subunit A [K03701]
  Ftrac_2319: ABC transporter related protein [K03701]
  Ftrac_2586: excinuclease ABC, B subunit [K03702]
  Ftrac_2560: excinuclease ABC, C subunit [K03703]
  Ftrac_0837: UvrD/REP helicase [K03657; EC 5.6.2.4]
  Ftrac_3236: DNA polymerase I [K02335; EC 2.7.7.7]
  Ftrac_0818: DNA ligase, NAD-dependent [K01972; EC 6.5.1.2]

The pathway described above: Nucleotide excision repair - Marivirga tractuosa
KEGG pathway mtt03420
Class: Genetic Information Processing > Replication and repair

Nucleotide excision repair (NER) is a mechanism to recognize and repair bulky DNA damage caused by compounds, environmental carcinogens, and exposure to UV-light. In humans hereditary defects in the NER pathway are linked to at least three diseases: xeroderma pigmentosum (XP), Cockayne syndrome (CS), and trichothiodystrophy (TTD). The repair of damaged DNA involves at least 30 polypeptides within two different sub-pathways of NER known as transcription-coupled repair (TCR-NER) and global genome repair (GGR-NER). TCR refers to the expedited repair of lesions located in the actively transcribed strand of genes by RNA polymerase II (RNAP II). In GGR-NER the first step of damage recognition involves XPC-hHR23B complex together with XPE complex (in prokaryotes, uvrAB complex). The following steps of GGR-NER and TCR-NER are similar.
